Clusters of the STRING functional association network
Organism: Campylobacter fetus subsp. fetus

aminoacyl-tRNA editing activity, and Putative tRNA binding domain: leuS, argS, ileS, proS, metG
Mixed, incl. ABC transporters, and TAT protein transport complex: cysA_1, CZE49972.1, CZE49974.1, CZE49975.1, CZE49976.1, feoB, feoA, CZE49979.1, lolD_1, macB_1, macB_2, CZE49983.1, tpd, efeU, CZE50135.1, CZE50136.1, ybhI_2, cbiO, CZE50139.1, CZE50140.1, CZE50141.1, CZE50142.1, tehA, yfeX, tatB, tatC, CZE50229.1, potA_1, potB, futA1, lolD_2, CZE50570.1, tatA, CZE50574.1, CZE50575.1, lolC, CZE51475.1, CZE51476.1
Mixed, incl. Transition metal ion transport, and Domain of unknown function (DUF4198): cysA_1, CZE49972.1, CZE49974.1, CZE49975.1, CZE49976.1, feoB, feoA, CZE49979.1, lolD_1, macB_1, macB_2, CZE49983.1, tpd, efeU, CZE50135.1, CZE50136.1, ybhI_2, cbiO, CZE50139.1, CZE50140.1, CZE50141.1, CZE50142.1, tehA, CZE50229.1, CZE51475.1, CZE51476.1
Mixed, incl. Lipoprotein transport, and Iron transport: CZE49974.1, CZE49975.1, CZE49976.1, feoB, feoA, CZE49979.1, lolD_1, macB_1, macB_2, CZE49983.1, tpd, efeU
Lipoprotein transport, and Iron ion transmembrane transporter activity: lolD_1, macB_1, macB_2, CZE49983.1, tpd, efeU
Iron transport, and Domain of unknown function (DUF4198): CZE49974.1, CZE49975.1, CZE49976.1, feoB, feoA
Mixed, incl. Domain of unknown function (DUF4198), and Transition metal ion transport: cysA_1, CZE49972.1, cbiO, CZE50139.1, CZE50140.1, CZE50141.1, CZE50142.1, tehA, CZE51475.1, CZE51476.1
Mixed, incl. Enzyme inhibitor activity, and Domain of unknown function (DUF4198): cbiO, CZE50139.1, CZE50140.1, CZE50141.1, CZE50142.1
Mixed, incl. TAT protein transport complex, and Lipoprotein localization: yfeX, tatB, tatC, potA_1, potB, futA1, lolD_2, CZE50570.1, tatA, CZE50574.1, CZE50575.1, lolC
Lipoprotein localization, and Organic cation transport: potA_1, potB, futA1, lolD_2, lolC
Mixed, incl. beta-Lactam resistance, and Outer membrane: CZE49805.1, gltS_1, yfkO_1, CZE49989.1, CZE49990.1, ttgC, macB_3, macA, czcB, ybhF, ybhS, ybhR, CZE50134.1, CZE50181.1, oprM, bepE, mdtE, yvdT, CZE50476.1, CZE50477.1, lspA, CZE50482.1, nhaA_1, yaeT, CZE50566.1, CZE50810.1, yadA, ompA, CZE51453.1
Mixed, incl. beta-Lactam resistance, and Outer membrane: CZE49805.1, gltS_1, yfkO_1, CZE49989.1, CZE49990.1, ttgC, macB_3, macA, czcB, ybhF, ybhS, ybhR, CZE50134.1, CZE50181.1, oprM, bepE, mdtE, yvdT, yaeT, CZE50566.1, CZE50810.1, yadA, ompA, CZE51453.1
Mixed, incl. Efflux transmembrane transporter activity, and HlyD family secretion protein: yfkO_1, ttgC, macB_3, macA, czcB, ybhF, ybhS, ybhR, CZE50134.1, oprM, bepE, mdtE, yvdT, CZE50810.1
Efflux transmembrane transporter activity, and HlyD family secretion protein: ttgC, macB_3, macA, oprM, bepE, mdtE
ABC-2 family transporter protein, and HlyD family secretion protein: czcB, ybhF, ybhS, ybhR, CZE50134.1
Mixed, incl. Collagen binding, and SmpA / OmlA family: CZE49805.1, gltS_1, CZE49989.1, CZE49990.1, CZE50181.1, yaeT, CZE50566.1, yadA, ompA, CZE51453.1
Collagen binding, and SmpA / OmlA family: CZE49989.1, CZE49990.1, CZE50566.1, yadA, CZE51453.1
Mixed, incl. Na+/H+ antiporter 1, and Universal stress protein family: CZE50476.1, CZE50477.1, lspA, CZE50482.1, nhaA_1
Mixed, incl. Siderophore transmembrane transporter activity, and Phosphate ion transport: cirA, CZE49820.1, tolQ_1, CZE49822.1, fecA, CZE49824.1, yusV, hmuT, CZE49827.1, hydB_1, CZE49829.1, CZE49995.1, CZE50015.1, CZE50016.1, CZE50017.1, CZE50018.1, rarD_2, CZE50287.1, CZE50288.1, CZE50289.1, exbB_1, exbD_2, CZE50292.1, cysP, CZE50427.1, ygdQ, bhuA, exbB_2, expD, CZE50432.1, flgB, perR_2, adcA, CZE50472.1, mntB, CZE50628.1, CZE50801.1, iutA, CZE51520.1, pstS, pstB, pstA, pstC, sphX, fokIM_2, norM_2, CZE51531.1, CZE51589.1
Mixed, incl. Siderophore transmembrane transporter activity, and Protein transport: cirA, CZE49820.1, tolQ_1, CZE49822.1, fecA, CZE49824.1, yusV, hmuT, CZE49827.1, hydB_1, CZE49829.1, CZE49995.1, CZE50015.1, CZE50016.1, CZE50017.1, CZE50018.1, rarD_2, CZE50287.1, CZE50288.1, CZE50289.1, exbB_1, exbD_2, CZE50292.1, CZE50427.1, ygdQ, bhuA, exbB_2, expD, CZE50432.1, flgB, perR_2, adcA, CZE50472.1, mntB, CZE50628.1, CZE50801.1, iutA, CZE51589.1
Mixed, incl. Siderophore transmembrane transporter activity, and Protein transport: cirA, CZE49820.1, tolQ_1, CZE49822.1, fecA, CZE49824.1, yusV, hmuT, CZE49827.1, hydB_1, CZE49829.1, CZE49995.1, CZE50015.1, CZE50288.1, CZE50289.1, exbB_1, exbD_2, CZE50292.1, bhuA, exbB_2, expD, CZE50432.1, flgB, perR_2, adcA, CZE50472.1, mntB, CZE50628.1, CZE50801.1, iutA, CZE51589.1
Siderophore transmembrane transporter activity, and Protein transport: cirA, CZE49820.1, tolQ_1, CZE49822.1, fecA, CZE49824.1, yusV, hmuT, CZE49827.1, hydB_1, CZE49829.1, CZE50015.1, CZE50288.1, CZE50289.1, exbB_1, exbD_2, CZE50292.1, bhuA, exbB_2, expD, CZE50432.1, iutA, CZE51589.1
Siderophore transmembrane transporter activity, and Biopolymer transport protein ExbD/TolR: CZE50288.1, CZE50289.1, exbB_1, exbD_2, CZE50292.1, bhuA, exbB_2, expD, CZE50432.1, CZE51589.1
Siderophore transmembrane transporter activity, and Biopolymer transport protein ExbD/TolR: CZE50288.1, CZE50289.1, exbB_1, exbD_2, CZE50292.1
Mixed, incl. Biopolymer transport protein ExbD/TolR, and MotA/TolQ/ExbB proton channel family: tolQ_1, CZE49822.1, fecA, CZE49824.1, yusV, hmuT
Mixed, incl. Zinc ion transport, and O-methyltransferase activity: flgB, perR_2, adcA, CZE50472.1, mntB
Mixed, incl. Phage Mu protein F like protein, and EamA-like transporter family: CZE50016.1, CZE50017.1, CZE50018.1, rarD_2, CZE50287.1
Phosphate ion transport, and Xenobiotic transport: cysP, CZE51520.1, pstS, pstB, pstA, pstC, sphX, fokIM_2, norM_2, CZE51531.1
Phosphate ion transport: pstS, pstB, pstA, pstC, sphX
Mixed, incl. Prosthetic group metabolic process, and Molybdate ion transport: moaC, mobA, CZE49880.1, moeA_1, moaE, moaD, modE, modA, CZE49999.1, modB, cysA_2, modD, moaA, moeA_2, dps, ecfA2, cysW, CZE51142.1, yigZ, CZE51144.1, CZE51145.1, CZE51146.1, CZE51147.1, metN_3, metP, CZE51470.1, metQ, cbf2_2, dedA_2, CZE51482.1, CZE51484.1, fbp, mobB, CZE51487.1, mog, yiiM
Mixed, incl. Prosthetic group metabolic process, and Molybdate ion transport: moaC, mobA, CZE49880.1, moeA_1, moaE, moaD, modE, modA, CZE49999.1, modB, cysA_2, modD, moaA, moeA_2, dps, ecfA2, cysW, CZE51142.1, yigZ, CZE51144.1, CZE51145.1, CZE51146.1, CZE51147.1, mobB, mog, yiiM
Prosthetic group metabolic process, and Molybdate ion transport: moaC, mobA, moeA_1, moaE, moaD, modE, modA, CZE49999.1, modB, cysA_2, modD, moaA, moeA_2, mobB, mog, yiiM
Prosthetic group metabolic process: moaC, moeA_1, moaE, moaD, moaA, mog
Molybdate ion transport: modE, modA, CZE49999.1, modB, cysA_2
Mixed, incl. LysR substrate binding domain, and Clp amino terminal domain, pathogenicity island component: clpA, clpS, smpB, truB, cysL_1
Lipoprotein, and Aminopeptidase activity: yigZ, CZE51144.1, CZE51145.1, CZE51146.1, CZE51147.1
Mixed, incl. NlpA lipoprotein, and PPIC-type PPIASE domain: metN_3, metP, CZE51470.1, metQ, cbf2_2, dedA_2
Mostly uncharacterized, incl. Sulfatase, and Monocarboxylic acid transport: CZE49780.1, pilE_1, CZE49782.1, glxK, ygbN, CZE49809.1, cysQ_1, CZE49812.1, CZE49813.1, yojI, CZE49818.1, CZE49819.1, surA, CZE50745.1, yjbR, CZE50781.1, yeiH, cysL_2, mgtE, CZE51272.1, pgbA, CZE51275.1, yihY, CZE51279.1, CZE51280.1, CZE51461.1, CZE51462.1, pbpD, CZE51464.1, valS, CZE51466.1, eptA
Mixed, incl. Sulfatase, and Lipid transport: CZE49780.1, pilE_1, CZE49782.1, surA, CZE50745.1, mgtE, CZE51272.1, pgbA, CZE51275.1, yihY, CZE51279.1, CZE51280.1, eptA
Mixed, incl. PPIC-type PPIASE domain, and Regulation of single-species biofilm formation: surA, CZE50745.1, CZE51279.1, CZE51280.1, eptA
